Folate biosynthesis in Methylomonas methanica MC09
Subsystem of EMBL GEMs Methylomonas methanica MC09, a genome-scale metabolic model of Methylomonas methanica MC09. It holds 3 reactions and 3 genes.
The model file names no subsystems; reactions are grouped by the subsystem or pathway that their identifiers have in BiGG, VMH, KEGG or MetaCyc, so a group may be only a fragment of its pathway.

reaction | equation | compartment | EC | gene rule | PMID
Dihydroneopterin aldolase | Dihydroneopterin -> Glycolaldehyde + 2 Amino 4 hydroxy 6 hydroxymethyl 7 8 dihydropteridine | cytosol | - | WP_013817462.1 | -
Dihydropteroate synthase | 4-Aminobenzoate + 2 Amino 4 hydroxy 6 hydroxymethyl 7 8 dihydropteridine -> Dihydropteroate + H2O | cytosol | - | WP_013819244.1 | -
PABB | Chorismate + Ammonium -> 4-amino-4-deoxychorismate + H2O | cytosol | 2.6.1.85 | WP_013818917.1 | -

Genes: WP_013817462.1, WP_013819244.1, WP_013818917.1